Pathway: DNA replication - Isosphaera pallida
KEGG pathway ipa03030
Organism: Isosphaera pallida (Prokaryotes > Bacteria > Planctomycetota > Isosphaera)
The steps and any description are KEGG's general ones. This genome's genes are matched to them by orthology.
Class: Genetic Information Processing > Replication and repair

A complex network of interacting proteins and enzymes is required for DNA replication. Generally, DNA replication follows a multistep enzymatic pathway. At the DNA replication fork, a DNA helicase (DnaB or MCM complex) precedes the DNA synthetic machinery and unwinds the duplex parental DNA in cooperation with the SSB or RPA. On the leading strand, replication occurs continuously in a 5 to 3 direction, whereas on the lagging strand, DNA replication occurs discontinuously by synthesis and joining of short Okazaki fragments. In prokaryotes, the leading strand replication apparatus consists of a DNA polymerase (pol III core), a sliding clamp (beta), and a clamp loader (gamma delta complex). The DNA primase (DnaG) is needed to form RNA primers. Normally, during replication of the lagging-strand DNA template, an RNA primer is removed either by an RNase H or by the 5 to 3 exonuclease activity of DNA pol I, and the DNA ligase joins the Okazaki fragments. In eukaryotes, three DNA polymerases (alpha, delta, and epsilon) have been identified. DNA primase forms a permanent complex with DNA polymerase alpha. PCNA and RFC function as a clamp and a clamp loader. FEN 1 and RNase H1 remove the RNA from the Okazaki fragments and DNA ligase I joins the DNA.

Genes:
Isop_1325: DNA polymerase III, alpha subunit [K02337; EC 2.7.7.7]
Isop_2992: DNA polymerase III, subunits gamma and tau [K02343; EC 2.7.7.7]
Isop_0907: DNA polymerase III, delta prime subunit [K02341; EC 2.7.7.7]
Isop_1265: DNA polymerase III, delta subunit [K02340; EC 2.7.7.7]
Isop_2145: DNA polymerase III, beta subunit [K02338; EC 2.7.7.7]
Isop_2877: replicative DNA helicase [K02314; EC 5.6.2.3]
Isop_3035: DNA primase [K02316; EC 2.7.7.101]
Isop_2552: hypothetical protein [K02316; EC 2.7.7.101]
Isop_2890: single-strand binding protein [K03111]
Isop_3527: RNase HI [K03469; EC 3.1.26.4]
Isop_1161: DNA ligase, NAD-dependent [K01972; EC 6.5.1.2]
